L-proline degradation into L-glutamate in Streptomyces capillispiralis

Class: Amino-acid degradation. Proteins placed by automatic annotation (unreviewed entries).

Sub-pathway: L-glutamate from L-proline
Step 1 of 2: proline dehydrogenase (EC 1.5.5.2). Genes: FHX78_111981 (A0A561TD90)
  L-proline + a quinone = (S)-1-pyrroline-5-carboxylate + a quinol + H(+) [RHEA:23784]
Step 2 of 2: L-glutamate gamma-semialdehyde dehydrogenase (EC 1.2.1.88). Genes: FHX78_111980 (A0A561TD35)
  L-glutamate 5-semialdehyde + NAD(+) + H2O = L-glutamate + NADH + 2 H(+) [RHEA:30235]
